Purine metabolism in unclassified Dialister (metagenomic species pangenome msp_0926)
Subsystem of Gut microbiome atlas model msp_0926, a genome-scale metabolic model of unclassified Dialister (metagenomic species pangenome msp_0926). It holds 62 reactions.
The model file names no subsystems; reactions are grouped by the subsystem or pathway that their identifiers have in BiGG, VMH, KEGG or MetaCyc, so a group may be only a fragment of its pathway.

- H2O + ATP → ADP + Phosphate + H+ in the cytosol. ATP phosphohydrolase (protein-secreting) (EC 3.6.1.3, 3.6.1.5, 3.6.1.8, 3.6.1.15, 3.6.3.1, 3.6.3.2, 3.6.3.3, 3.6.3.4, 3.6.3.5, 3.6.3.6, 3.6.3.7, 3.6.3.8, 3.6.3.9, 3.6.3.10, 3.6.3.11, 3.6.3.12, 3.6.3.14, 3.6.3.15, 3.6.3.16, 3.6.3.17, 3.6.3.18, 3.6.3.19, 3.6.3.20, 3.6.3.21, 3.6.3.22, 3.6.3.23, 3.6.3.24, 3.6.3.25, 3.6.3.26, 3.6.3.27, 3.6.3.28, 3.6.3.29, 3.6.3.30, 3.6.3.31, 3.6.3.32, 3.6.3.33, 3.6.3.34, 3.6.3.35, 3.6.3.36, 3.6.3.37, 3.6.3.38, 3.6.3.39, 3.6.3.40, 3.6.3.41, 3.6.3.42, 3.6.3.43, 3.6.3.44, 3.6.3.46, 3.6.3.47, 3.6.3.48, 3.6.3.49, 3.6.3.50, 3.6.3.51, 3.6.3.52, 3.6.3.53, 3.6.4.1, 3.6.4.2, 3.6.4.3, 3.6.4.4, 3.6.4.5, 3.6.4.6, 3.6.4.7, 3.6.4.8, 3.6.4.9, 3.6.4.10, 3.6.4.11, 3.6.1.-), no gene assigned.
- H2O + ATP → PPi + AMP in the cytosol. ATP pyrophosphohydrolase (EC 3.6.1.8), no gene assigned.
- ATP + AMP ⇌ 2 ADP in the cytosol. ATP:AMP phosphotransferase (EC 2.7.4.3), no gene assigned.
- H2O + AMP ⇌ ribose-5-phosphate + Adenine in the cytosol. AMP phosphoribohydrolase (EC 3.2.2.4), no gene assigned.
- PRPP + Adenine → PPi + AMP in the cytosol. AMP:pyrophosphate phosphoribosyltransferase (EC 2.4.2.7, 2.4.2.8), no gene assigned.
- H2O + Adenosine ⇌ D-Ribose + Adenine in the cytosol. Adenosine ribohydrolase (EC 3.2.2.1, 3.2.2.7, 3.2.2.8), no gene assigned.
- H2O + Guanosine ⇌ D-Ribose + Guanine in the cytosol. Guanosine ribohydrolase (EC 3.2.2.1, 3.2.2.8), no gene assigned.
- H2O + Inosine ⇌ D-Ribose + HYXN in the cytosol. Inosine ribohydrolase (EC 3.2.2.1, 3.2.2.2, 3.2.2.8), no gene assigned.
- H2O + Xanthosine ⇌ D-Ribose + XAN in the cytosol. Xanthosine ribohydrolase (EC 3.2.2.1, 3.2.2.8), no gene assigned.
- PRPP + XAN → PPi + XMP in the cytosol. XMP:pyrophosphate phosphoribosyltransferase (EC 2.4.2.22, 2.4.2.8), no gene assigned.
- H2O + NAD + IMP ⇌ NADH + H+ + XMP in the cytosol. IMP:NAD+ oxidoreductase (EC 1.1.1.205), no gene assigned.
- ATP + NH3 + XMP ⇌ PPi + AMP + H+ + GMP in the cytosol. Xanthosine-5'-phosphate:ammonia ligase (AMP-forming) (EC 6.3.4.1, 6.3.5.2), no gene assigned.
- ATP + GMP ⇌ ADP + GDP in the cytosol. ATP:(d)GMP phosphotransferase (EC 2.7.4.8), no gene assigned.
- H2O + GMP → Phosphate + H+ + Guanosine in the cytosol. Guanosine 5'-monophosphate phosphohydrolase (EC 3.1.3.5, 3.1.3.5), no gene assigned.
- Phosphate + H+ + Guanosine ⇌ Guanine + Ribose 1-phosphate in the cytosol. guanosine:orthophosphate ribosyltransferase (EC 2.4.2.1, 2.4.2.15), no gene assigned.
- PRPP + Guanine → PPi + GMP in the cytosol. GMP:pyrophosphate phosphoribosyltransferase (EC 2.4.2.7, 2.4.2.8, 2.4.2.22), no gene assigned.
- Phosphate + H+ + Deoxyguanosine ⇌ Guanine + deoxyribose-1-phosphate in the cytosol. Deoxyguanosine:orthophosphate ribosyltransferase (EC 2.4.2.1, 2.4.2.4), no gene assigned.
- Phosphate + H+ + Deoxyadenosine ⇌ Adenine + deoxyribose-1-phosphate in the cytosol. Deoxyadenosine:orthophosphate ribosyltransferase (EC 2.4.2.1, 2.4.2.4), no gene assigned.
- Phosphate + H+ + Adenosine ⇌ Adenine + Ribose 1-phosphate in the cytosol. Adenosine:orthophosphate ribosyltransferase (EC 2.4.2.1), no gene assigned.
- Phosphate + H+ + Inosine ⇌ HYXN + Ribose 1-phosphate in the cytosol. inosine:orthophosphate ribosyltransferase (EC 2.4.2.1, 2.4.2.15), no gene assigned.
- PRPP + HYXN → PPi + IMP in the cytosol. IMP:pyrophosphate phosphoribosyltransferase (EC 2.4.2.8), no gene assigned.
- H2O + IMP → Phosphate + H+ + Inosine in the cytosol. Inosine 5'-monophosphate phosphohydrolase (EC 3.1.3.5, 3.1.3.5), no gene assigned.
- H2O + IMP ⇌ FAICAR in the cytosol. IMP 1,2-hydrolase (decyclizing) (EC 3.5.4.10), no gene assigned.
- GTP + L-Aspartate + IMP ⇌ Phosphate + GDP + 2 H+ + Adenylosuccinate in the cytosol. IMP:L-aspartate ligase (GDP-forming) (EC 6.3.4.4), no gene assigned.
- Adenylosuccinate ⇌ AMP + Fumarate in the cytosol. N6-(1,2-Dicarboxyethyl)AMP AMP-lyase (EC 4.3.2.2), no gene assigned.
- SAICAR ⇌ Fumarate + AICAR in the cytosol. 1-(5'-Phosphoribosyl)-5-amino-4-(N-succinocarboxamide)-imidazole (EC 4.3.2.2), no gene assigned.
- 10-Formyltetrahydrofolate + AICAR → Tetrahydrofolate + FAICAR in the cytosol. 10-Formyltetrahydrofolate:5'-phosphoribosyl-5-amino-4- (EC 2.1.2.3), no gene assigned.
- Phosphate + H+ + Deoxyinosine ⇌ HYXN + deoxyribose-1-phosphate in the cytosol. Deoxyinosine:orthophosphate ribosyltransferase (EC 2.4.2.1, 2.4.2.4), no gene assigned.
- Phosphate + H+ + Xanthosine ⇌ XAN + Ribose 1-phosphate in the cytosol. Xanthosine:orthophosphate ribosyltransferase (EC 2.4.2.1), no gene assigned.
- H2O + ATP + L-Glutamine + XMP → PPi + AMP + L-Glutamate + H+ + GMP in the cytosol. Xanthosine-5'-phosphate:L-glutamine amido-ligase (AMP-forming) (EC 6.3.5.2), no gene assigned.
- H2O + XMP → Phosphate + H+ + Xanthosine in the cytosol. Xanthosine 5'-phosphate phosphohydrolase (EC 3.1.3.5, 3.1.3.5), no gene assigned.
- H2O + AMP → Phosphate + H+ + Adenosine in the cytosol. Adenosine 5'-monophosphate phosphohydrolase (EC 3.1.3.5, 3.1.3.5), no gene assigned.
- ATP + GDP ⇌ ADP + GTP in the cytosol. ATP:nucleoside-diphosphate phosphatransferase (EC 2.7.4.6), no gene assigned.
- ATP + NDP ⇌ ADP + NTP in the cytosol. ATP:nucleoside-diphosphate phosphatransferase (EC 2.7.4.6), no gene assigned.
- H2O + GTP → PPi + GMP in the cytosol. Guanosine 5'-triphosphate pyrophosphohydrolase (EC 3.6.1.8, 3.6.1.19), no gene assigned.
- ATP + GTP → AMP + Guanosine 5'-triphosphate,3'-diphosphate in the cytosol. ATP:GTP 3'-pyrophosphotransferase (EC 2.7.6.5), no gene assigned.
- H2O + Guanosine 5'-triphosphate,3'-diphosphate → Phosphate + H+ + Guanosine 3',5'-bis(diphosphate) in the cytosol. Guanosine 3'-diphosphate 5'-triphosphate 5'-phosphohydrolase (EC 3.6.1.11, 3.6.1.40), no gene assigned.
- GDP + Phosphoenolpyruvate → Pyruvate + GTP in the cytosol. GTP:pyruvate O2-phosphotransferase (EC 2.7.1.40), no gene assigned.
- H2O + 3-phosphoadenylylsulfate → Adenosine 3-5-bisphosphate + Sulfate + H+ in the cytosol. 3'-Phosphoadenylylsulfate nucleotidohydrolase (EC 3.6.1.9, 3.6.2.2), no gene assigned.
- ATP + IDP ⇌ ADP + ITP in the cytosol. ATP:nucleoside-diphosphate phosphatransferase (EC 2.7.4.6), no gene assigned.
- H2O + ITP → PPi + IMP in the cytosol. Inosine 5'-triphosphate pyrophosphohydrolase (EC 3.6.1.8, 3.6.1.19), no gene assigned.
- Ureidoglycolate → Glyoxalate + Urea in the cytosol. (-)-Ureidoglycolate urea-lyase (EC 4.3.2.3), no gene assigned.
- H2O + ADPribose → AMP + ribose-5-phosphate in the cytosol. ADPribose ribophosphohydrolase (EC 3.6.1.13), no gene assigned.
- H2O + L-Glutamine + PRPP → PPi + L-Glutamate + 5-Phosphoribosylamine in the cytosol. 5-Phosphoribosylamine:pyrophosphate phosphoribosyltransferase (EC 2.4.2.14), no gene assigned.
- ATP + Glycine + 5-Phosphoribosylamine → ADP + Phosphate + H+ + GAR in the cytosol. 5-Phospho-D-ribosylamine:glycine ligase (ADP-forming) (EC 6.3.4.13), no gene assigned.
- 10-Formyltetrahydrofolate + GAR → H+ + Tetrahydrofolate + N-Formyl-GAR in the cytosol. 10-Formyltetrahydrofolate:5'-phosphoribosylglycinamide (EC 2.1.2.2), no gene assigned.
- H2O + ATP + L-Glutamine + N-Formyl-GAR → ADP + Phosphate + L-Glutamate + H+ + 5'-Phosphoribosylformylglycinamidine in the cytosol. 5'-Phosphoribosylformylglycinamide:L-glutamine amido-ligase (EC 6.3.5.3), no gene assigned.
- ATP + 5'-Phosphoribosylformylglycinamidine ⇌ ADP + Phosphate + H+ + AIR in the cytosol. 2-(Formamido)-N1-(5-phosphoribosyl)acetamidine cyclo-ligase (EC 6.3.3.1), no gene assigned.
- H2O + XTP → PPi + XMP in the cytosol. XTP pyrophosphohydrolase (EC 3.6.1.19), no gene assigned.
- ATP + dIDP ⇌ ADP + dITP in the cytosol. ATP:nucleoside-diphosphate phosphatransferase (EC 2.7.4.6), no gene assigned.
- H2O + dITP → PPi + dIMP in the cytosol. 2'-Deoxyinosine-5'-triphosphate pyrophosphohydrolase (EC 3.6.1.19), no gene assigned.
- PRPP + 5-Amino-4-imidazolecarboxyamide → PPi + AICAR in the cytosol. 1-(5'-Phosphoribosyl)-5-amino-4-imidazolecarboxamide:pyrophosphate (EC 2.4.2.7), no gene assigned.
- ATP + L-Aspartate + 5'-Phosphoribosyl-4-carboxy-5-aminoimidazole → ADP + Phosphate + 2 H+ + SAICAR in the cytosol. 1-(5-Phosphoribosyl)-5-amino-4-carboxyimidazole:L-aspartate ligase (EC 6.3.2.6), no gene assigned.
- 5'-Phosphoribosyl-4-carboxy-5-aminoimidazole → H+ + 5-phosphoribosyl-5-carboxyaminoimidazole in the cytosol. 5-carboxyamino-1-(5-phospho-D-ribosyl)imidazole carboxymutase (EC 5.4.99.18), no gene assigned.
- GDP + trdrd → H2O + dGDP + trdox in the cytosol. Ribonucleotide reductase: GDP (EC 1.17.4.1), no gene assigned.
- ATP + dGDP ⇌ ADP + dGTP in the cytosol. ATP:nucleoside-diphosphate phosphatransferase (EC 2.7.4.6), no gene assigned.
- H2O + dGTP → PPi + dGMP in the cytosol. 2'-Deoxyguanosine 5'-triphosphate pyrophosphohydrolase (EC 3.6.1.19), no gene assigned.
- H2O + dGMP → Phosphate + H+ + Deoxyguanosine in the cytosol. 2'-Deoxyguanosine 5'-monophosphate phosphohydrolase (EC 3.1.3.5, 3.1.3.5), no gene assigned.
- H+ + Deoxyguanosine + Triphosphate → H2O + dGTP in the cytosol. dGTP triphosphohydrolase (EC 3.1.5.1), no gene assigned.
- ATP + dGMP ⇌ ADP + dGDP in the cytosol. ATP:(d)GMP phosphotransferase (EC 2.7.4.12, 2.7.4.8), no gene assigned.
- Phosphoenolpyruvate + dGDP → Pyruvate + dGTP in the cytosol. dATP:pyruvate O2-phosphotransferase (EC 2.7.1.40), no gene assigned.
- GTP + trdrd → H2O + dGTP + trdox in the cytosol. Ribonucleotide reductase: GTP (EC 1.17.4.2), no gene assigned.